Lipoprotein biosynthesis (N-acyl transfer) in Nocardioides kongjuensis

Class: Protein modification. Proteins placed by automatic annotation (unreviewed entries).

Member: apolipoprotein N-acyltransferase (EC 2.3.1.269). Genes: lnt (BJ958_001316, A0A852RLM5)
  N-terminal S-1,2-diacyl-sn-glyceryl-L-cysteinyl-[lipoprotein] + a glycerophospholipid = N-acyl-S-1,2-diacyl-sn-glyceryl-L-cysteinyl-[lipoprotein] + a 2-acyl-sn-glycero-3-phospholipid + H(+) [RHEA:48228]
